Tetrahydrofolate interconversion in Enterococcus rivorum

Class: One-carbon metabolism. Proteins placed by automatic annotation (unreviewed entries).

Member: glycine hydroxymethyltransferase (EC 2.1.2.1). Genes: glyA (BCR26_04910, A0A1E5KU89)
  (6R)-5,10-methylene-5,6,7,8-tetrahydrofolate + glycine + H2O = (6S)-5,6,7,8-tetrahydrofolate + L-serine [RHEA:15481]
Member: methylenetetrahydrofolate reductase (NADH) (EC 1.5.1.54); methylenetetrahydrofolate reductase [NAD(P)H] (EC 1.5.1.20). Genes: BCR26_06825 (A0A1E5KS42), BCR26_01435 (A0A1E5KYT5)
  (6S)-5-methyl-5,6,7,8-tetrahydrofolate + NAD(+) = (6R)-5,10-methylene-5,6,7,8-tetrahydrofolate + NADH + H(+) [RHEA:19821]
Member: formate--tetrahydrofolate ligase (EC 6.3.4.3). Genes: fhs (BCR26_13820, A0A1E5KWH6), fhs (BCR26_12585, A0A1E5KXN2)
  (6S)-5,6,7,8-tetrahydrofolate + formate + ATP = (6R)-10-formyltetrahydrofolate + ADP + phosphate [RHEA:20221]
Member: methenyltetrahydrofolate cyclohydrolase (EC 3.5.4.9); methylenetetrahydrofolate dehydrogenase (NADP(+)) (EC 1.5.1.5). Genes: folD (BCR26_03715, A0A1E5KVG4)
  (6R)-5,10-methenyltetrahydrofolate + H2O = (6R)-10-formyltetrahydrofolate + H(+) [RHEA:23700]
  (6R)-5,10-methylene-5,6,7,8-tetrahydrofolate + NADP(+) = (6R)-5,10-methenyltetrahydrofolate + NADPH [RHEA:22812]
